# Galactose metabolism - Flavobacterium collinsii
KEGG pathway fcs00052
Organism: Flavobacterium collinsii (Prokaryotes > Bacteria > Bacteroidota > Flavobacterium)
Projected from a reference pathway through KEGG orthologs, so not all of it need apply to this organism.
Class: Metabolism > Carbohydrate metabolism

Galactose degradation, Leloir pathway, galactose => alpha-D-glucose-1P (module M00632, complete in this genome):
Step 1: D-Galactose <=> alpha-D-Galactose (R10619, EC 5.1.3.3). Catalysed by aldose 1-epimerase: TRV642_1112.
Step 2: alpha-D-Galactose => alpha-D-Galactose 1-phosphate. ATP + alpha-D-Galactose <=> ADP + alpha-D-Galactose 1-phosphate (R01092, EC 2.7.1.6). Catalysed by galactokinase: galK (TRV642_1111), TRV642_2580.
Step 3: alpha-D-Galactose 1-phosphate + UDP-glucose <=> UDP-alpha-D-galactose + D-Glucose 1-phosphate. UDP-glucose + alpha-D-Galactose 1-phosphate <=> D-Glucose 1-phosphate + UDP-alpha-D-galactose (R00955, EC 2.7.7.12). Catalysed by UDPglucose--hexose-1-phosphate uridylyltransferase: galT (TRV642_1110).
Step 4: UDP-alpha-D-galactose <=> UDP-glucose. UDP-glucose <=> UDP-alpha-D-galactose (R00291, EC 5.1.3.2). Catalysed by UDP-glucose 4-epimerase: galE (TRV642_1780).

Further reactions:
- UDP-alpha-D-galactose <=> UDP-alpha-D-galactofuranose (R00505, EC 5.4.99.9). Catalysed by UDP-galactopyranose mutase: glf (TRV642_2700).
- D-Tagatose 6-phosphate <=> D-Tagatose 1,6-bisphosphate. D-Tagatose 6-phosphate + ATP <=> D-Tagatose 1,6-bisphosphate + ADP (R03236, EC 2.7.1.11). Catalysed by 6-phosphofructokinase 1: pfkA (TRV642_4238).
- D-Tagatose 6-phosphate <=> D-Tagatose 1,6-bisphosphate. CTP + D-Tagatose 6-phosphate <=> CDP + D-Tagatose 1,6-bisphosphate (R03237, EC 2.7.1.11). Catalysed by 6-phosphofructokinase 1: pfkA.
- D-Tagatose 6-phosphate <=> D-Tagatose 1,6-bisphosphate. UTP + D-Tagatose 6-phosphate <=> UDP + D-Tagatose 1,6-bisphosphate (R03238, EC 2.7.1.11). Catalysed by 6-phosphofructokinase 1: pfkA.
- D-Tagatose 6-phosphate <=> D-Tagatose 1,6-bisphosphate. ITP + D-Tagatose 6-phosphate <=> IDP + D-Tagatose 1,6-bisphosphate (R03239, EC 2.7.1.11). Catalysed by 6-phosphofructokinase 1: pfkA.
- Lactose => alpha-D-Glucose + D-Galactose. Lactose + H2O <=> alpha-D-Glucose + D-Galactose (R01678, EC 3.2.1.23). Catalysed by beta-galactosidase: TRV642_3714.
- alpha-D-Glucose <=> alpha-D-Glucose 6-phosphate. ATP + alpha-D-Glucose <=> ADP + alpha-D-Glucose 6-phosphate (R01786, EC 2.7.1.2). Catalysed by glucokinase: TRV642_4551.
- Galactan => D-Galactose. Galactan + H2O <=> D-Galactose + Galactan (R01105, EC 3.2.1.23). Catalysed by beta-galactosidase: TRV642_3714; beta-galactosidase: TRV642_2563, TRV642_3465.
- alpha-D-Galactosyl-(1->3)-1D-myo-inositol <=> D-Galactose + myo-Inositol. alpha-D-Galactosyl-(1->3)-1D-myo-inositol + H2O <=> myo-Inositol + D-Galactose (R01194, EC 3.2.1.22). Catalysed by alpha-galactosidase: TRV642_4521.
- Raffinose => Sucrose. Raffinose + H2O <=> D-Galactose + Sucrose (R01103, EC 3.2.1.22). Catalysed by alpha-galactosidase: TRV642_4521.
- Sucrose => D-Glucose + D-Fructose. Sucrose + H2O <=> D-Fructose + D-Glucose (R00801, EC 3.2.1.20). Catalysed by alpha-glucosidase: TRV642_3504.
- Melibiose => D-Galactose + D-Glucose. Melibiose + H2O <=> D-Galactose + D-Glucose (R01101, EC 3.2.1.22). Catalysed by alpha-galactosidase: TRV642_4521.
- Stachyose => D-Galactose + Raffinose. Stachyose + H2O <=> Raffinose + D-Galactose (R03634, EC 3.2.1.22). Catalysed by alpha-galactosidase: TRV642_4521.
- D-Gal alpha 1->6D-Gal alpha 1->6D-Glucose => Melibiose + D-Galactose. D-Gal alpha 1->6D-Gal alpha 1->6D-Glucose + H2O <=> D-Galactose + Melibiose (R05549, EC 3.2.1.22). Catalysed by alpha-galactosidase: TRV642_4521.
- D-Glucose 1-phosphate <=> alpha-D-Glucose 6-phosphate (R00959, EC 5.4.2.2). Catalysed by phosphoglucomutase: pgcA (TRV642_0130).
- 3-beta-D-Galactosyl-sn-glycerol <=> Glycerol + D-Galactose. 3-beta-D-Galactosyl-sn-glycerol + H2O <=> D-Galactose + Glycerol (R01104, EC 3.2.1.22). Catalysed by alpha-galactosidase: TRV642_4521.
- Epimelibiose <=> D-Mannose + D-Galactose. Epimelibiose + H2O <=> D-Mannose + D-Galactose (R01329, EC 3.2.1.22). Catalysed by alpha-galactosidase: TRV642_4521.
- Melibiitol <=> D-Sorbitol + D-Galactose. Melibiitol + H2O <=> D-Sorbitol + D-Galactose (R02926, EC 3.2.1.22). Catalysed by alpha-galactosidase: TRV642_4521.

Modules complete in this genome:
- Galactose degradation, Leloir pathway, galactose => alpha-D-glucose-1P (M00632)
- UDP-Gal biosynthesis, Gal => UDP-Gal (M00554)
- UDP-Galf biosynthesis, UDP-Glc => UDP-Galf (M01004)
